Valine, leucine, and isoleucine metabolism in Pseudomonas aeruginosa F22031
Subsystem of AGORA2 Pseudomonas aeruginosa F22031, a genome-scale metabolic model of Pseudomonas aeruginosa F22031, version 2.01. It holds 48 reactions and 60 genes.
Reactions are grouped by the subsystem they have in other AGORA2 strains.

1. (R)-2,3-Dihydroxy-3-methylpentanoate:NADP+ oxidoreductase (23DHMPO), EC 1.1.1.86
   (R)-2,3-Dihydroxy-3-methylpentanoate + Nicotinamide adenine dinucleotide phosphate <=> (R)-3-Hydroxy-3-methyl-2-oxopentanoate + proton + Nicotinamide adenine dinucleotide phosphate - reduced  (cytoplasm)
   Genes: Pseudomonas_aeruginosa_F22031__.RAST.CDS.1449

2. (S)-2-Aceto-2-hydroxybutanoate isomerase (2AHBUTI), EC 1.1.1.86, 5.4.99.3
   (S)-2-Aceto-2-hydroxybutanoate <=> (R)-3-Hydroxy-3-methyl-2-oxopentanoate  (cytoplasm)
   Genes: Pseudomonas_aeruginosa_F22031__.RAST.CDS.1449

3. (S)-2-methylbutanoyl-CoA:enzyme N6-(dihydrolipoyl)lysine S-(2-methylbutanoyl)transferase (2MEBCOADH), EC 2.3.1.168
   2-methylbutanoyl-CoA(4-) + dihydrolipoamide <=> S-(2-Methylbutanoyl)-dihydrolipoamide + Coenzyme A  (cytoplasm)
   Genes: Pseudomonas_aeruginosa_F22031__.RAST.CDS.5368 or Pseudomonas_aeruginosa_F22031__.RAST.CDS.4051

4. 3-methylbutanoyl-CoA:enzyme N6-(dihydrolipoyl)lysine (3MEBCOADH), EC 2.3.1.168
   dihydrolipoamide + Isovaleryl-CoA <=> S-(2-Methylbutanoyl)-dihydrolipoamide + Coenzyme A  (cytoplasm)
   Genes: Pseudomonas_aeruginosa_F22031__.RAST.CDS.5368 or Pseudomonas_aeruginosa_F22031__.RAST.CDS.4051

5. LPAMMBT2, EC 1.2.4.4
   2-Methyl-1-hydroxybutyl-TPP + lipoamide <=> S-(2-Methylbutanoyl)-dihydrolipoamide + Thiamine diphosphate  (cytoplasm)
   Genes: (Pseudomonas_aeruginosa_F22031__.RAST.CDS.4050 or Pseudomonas_aeruginosa_F22031__.RAST.CDS.5369) and (Pseudomonas_aeruginosa_F22031__.RAST.CDS.5370 or Pseudomonas_aeruginosa_F22031__.RAST.CDS.4049)

6. Branched-chain alpha-keto acid dehydrogenase, E1 component, beta subunit (EC 1.2.4.4) (3MOBDC2)
   3-methyl-2-oxobutanoate + proton + Thiamine diphosphate => 2-Methyl-1-hydroxypropyl-TPP + Carbon dioxide  (cytoplasm)
   Genes: (Pseudomonas_aeruginosa_F22031__.RAST.CDS.5369 or Pseudomonas_aeruginosa_F22031__.RAST.CDS.4050) and (Pseudomonas_aeruginosa_F22031__.RAST.CDS.4049 or Pseudomonas_aeruginosa_F22031__.RAST.CDS.5370)

7. LPAMMPT, EC 1.2.4.4
   2-Methyl-1-hydroxypropyl-TPP + lipoamide <=> S-(2-Methylpropanoyl)-dihydrolipoamide + Thiamine diphosphate  (cytoplasm)
   Genes: (Pseudomonas_aeruginosa_F22031__.RAST.CDS.5370 or Pseudomonas_aeruginosa_F22031__.RAST.CDS.4049) and (Pseudomonas_aeruginosa_F22031__.RAST.CDS.4050 or Pseudomonas_aeruginosa_F22031__.RAST.CDS.5369)

8. 2-methylpropanoyl-coa[c]:enzyme N6-(dihydrolipoyl)lysine (DHLCOALT), EC 2.3.1.168
   dihydrolipoamide + isobutyryl-CoA(4-) <=> S-(2-Methylpropanoyl)-dihydrolipoamide + Coenzyme A  (cytoplasm)
   Genes: Pseudomonas_aeruginosa_F22031__.RAST.CDS.4051 or Pseudomonas_aeruginosa_F22031__.RAST.CDS.5368

9. 3 methyl 2 oxopentanoate decarboxylase (3MOPDC2), EC 1.2.4.4
   3-methyl-2-oxopentanoate + proton + Thiamine diphosphate => 2-Methyl-1-hydroxybutyl-TPP + Carbon dioxide  (cytoplasm)
   Genes: (Pseudomonas_aeruginosa_F22031__.RAST.CDS.5369 or Pseudomonas_aeruginosa_F22031__.RAST.CDS.4050) and (Pseudomonas_aeruginosa_F22031__.RAST.CDS.4049 or Pseudomonas_aeruginosa_F22031__.RAST.CDS.5370)

10. 4-methyl-2-oxopentanoate decarboxylase (4MOPDC2), EC 1.2.4.4
   4-methyl-2-oxopentanoate + proton + Thiamine diphosphate => 3-Methyl-1-hydroxybutyl-TPP + Carbon dioxide  (cytoplasm)
   Genes: (Pseudomonas_aeruginosa_F22031__.RAST.CDS.5369 or Pseudomonas_aeruginosa_F22031__.RAST.CDS.4050) and (Pseudomonas_aeruginosa_F22031__.RAST.CDS.4049 or Pseudomonas_aeruginosa_F22031__.RAST.CDS.5370)

11. LPAMMBT, EC 1.2.4.4
   3-Methyl-1-hydroxybutyl-TPP + lipoamide <=> S-(3-Methylbutanoyl)-dihydrolipoamide + Thiamine diphosphate  (cytoplasm)
   Genes: (Pseudomonas_aeruginosa_F22031__.RAST.CDS.4049 or Pseudomonas_aeruginosa_F22031__.RAST.CDS.5370) and (Pseudomonas_aeruginosa_F22031__.RAST.CDS.4050 or Pseudomonas_aeruginosa_F22031__.RAST.CDS.5369)

12. (S)-2-Aceto-2-hydroxybutanoate pyruvate-lyase (carboxylating) (ACHBPL), EC 2.2.1.6
   2-Oxobutanoate + Hydroxy ethyl Thiamin diphosphate <=> (S)-2-Aceto-2-hydroxybutanoate + Thiamine diphosphate  (cytoplasm)
   Genes: Pseudomonas_aeruginosa_F22031__.RAST.CDS.1451 and Pseudomonas_aeruginosa_F22031__.RAST.CDS.1450

13. pyruvatethiamin diphosphate acetaldehydetransferase (ACLS_a), EC 2.2.1.6
   proton + Pyruvate + Thiamine diphosphate => Carbon dioxide + Hydroxy ethyl Thiamin diphosphate  (cytoplasm)
   Genes: (Pseudomonas_aeruginosa_F22031__.RAST.CDS.1451 and Pseudomonas_aeruginosa_F22031__.RAST.CDS.1450) or Pseudomonas_aeruginosa_F22031__.RAST.CDS.1789

14. 2-Acetolactate pyruvate-lyase (carboxylating) (ACLS_b), EC 2.2.1.6
   (S)-2-Acetolactate + Thiamine diphosphate <=> Hydroxy ethyl Thiamin diphosphate + Pyruvate  (cytoplasm)
   Genes: Pseudomonas_aeruginosa_F22031__.RAST.CDS.1450 and Pseudomonas_aeruginosa_F22031__.RAST.CDS.1451

15. Valine-pyruvate aminotransferase, reversible (VPAMTr), EC 2.6.1.66
   Pyruvate + L-valine <=> 3-methyl-2-oxobutanoate + L-alanine  (cytoplasm)
   Genes: Pseudomonas_aeruginosa_F22031__.RAST.CDS.1480 or Pseudomonas_aeruginosa_F22031__.RAST.CDS.1748

16. 3-methyl-2-oxobutanoate synthase (3MOBS), EC 2.3.3.13, 4.1.3.12
   3-Carboxy-3-hydroxy-4-methylpentanoate + Coenzyme A + proton <=> 3-methyl-2-oxobutanoate + Acetyl-CoA + Water  (cytoplasm)
   Genes: Pseudomonas_aeruginosa_F22031__.RAST.CDS.3591

17. Valine dehydrogenase (NAD+) (L_VALMOD), EC 1.4.1.23
   Water + Nicotinamide adenine dinucleotide + L-valine <=> 3-methyl-2-oxobutanoate + proton + Nicotinamide adenine dinucleotide - reduced + Ammonium  (cytoplasm)
   Genes: Pseudomonas_aeruginosa_F22031__.RAST.CDS.4048

18. 2-oxoisovalerate dehydrogenase (acylating; 3-methyl-2-oxobutanoate) (OIVD2), EC 1.2.1.25
   3-methyl-2-oxobutanoate + Coenzyme A + Nicotinamide adenine dinucleotide => Carbon dioxide + isobutyryl-CoA(4-) + Nicotinamide adenine dinucleotide - reduced  (cytoplasm)

19. acyl-CoA dehydrogenase (Isobutiryl-CoA) (ACOADH2), EC 1.3.8.1
   2 isobutyryl-CoA(4-) + O2 => 2 2-Methylprop-2-enoyl-CoA + 2 Water  (cytoplasm)
   Genes: Pseudomonas_aeruginosa_F22031__.RAST.CDS.6038 or Pseudomonas_aeruginosa_F22031__.RAST.CDS.1157 or Pseudomonas_aeruginosa_F22031__.RAST.CDS.1751 or Pseudomonas_aeruginosa_F22031__.RAST.CDS.4994 or Pseudomonas_aeruginosa_F22031__.RAST.CDS.5048

20. 2-Methylpropanoyl-coa[c]:(acceptor) 2,3-oxidoreductase (IBCOAMPO), EC 1.3.8.1, 1.3.8.7, 1.3.99.12
   Flavin adenine dinucleotide oxidized + isobutyryl-CoA(4-) <=> 2-Methylprop-2-enoyl-CoA + Flavin adenine dinucleotide reduced  (cytoplasm)
   Genes: Pseudomonas_aeruginosa_F22031__.RAST.CDS.867 or Pseudomonas_aeruginosa_F22031__.RAST.CDS.1768 or Pseudomonas_aeruginosa_F22031__.RAST.CDS.523 or Pseudomonas_aeruginosa_F22031__.RAST.CDS.335 or Pseudomonas_aeruginosa_F22031__.RAST.CDS.661 or Pseudomonas_aeruginosa_F22031__.RAST.CDS.1769 or Pseudomonas_aeruginosa_F22031__.RAST.CDS.525

21. Valine Transaminase (VALTA), EC 2.6.1.42, 2.6.1.6
   2-Oxoglutarate + L-valine <=> 3-methyl-2-oxobutanoate + L-glutamate  (cytoplasm)
   Genes: Pseudomonas_aeruginosa_F22031__.RAST.CDS.1787

22. Isoleucine Transaminase (ILETA), EC 2.6.1.42
   2-Oxoglutarate + L-isoleucine <=> 3-methyl-2-oxopentanoate + L-glutamate  (cytoplasm)
   Genes: Pseudomonas_aeruginosa_F22031__.RAST.CDS.1787

23. Leucine Transaminase (LEUTA), EC 2.6.1.42, 2.6.1.6, 2.6.1.67
   2-Oxoglutarate + L-leucine <=> 4-methyl-2-oxopentanoate + L-glutamate  (cytoplasm)
   Genes: Pseudomonas_aeruginosa_F22031__.RAST.CDS.1787

24. 2-oxoisovalerate dehydrogenase (acylating; 4-methyl-2-oxopentaoate) (OIVD1r), EC 1.2.1.25
   4-methyl-2-oxopentanoate + Coenzyme A + Nicotinamide adenine dinucleotide <=> Carbon dioxide + Isovaleryl-CoA + Nicotinamide adenine dinucleotide - reduced  (cytoplasm)

25. 3-Methylbutanoyl-CoA:(acceptor) 2,3-oxidoreductase (ACOAD8), EC 1.3.8.4
   Flavin adenine dinucleotide oxidized + Isovaleryl-CoA <=> 3-methylbut-2-enoyl-CoA(4-) + Flavin adenine dinucleotide reduced  (cytoplasm)
   Genes: Pseudomonas_aeruginosa_F22031__.RAST.CDS.5669

26. Methylcrotonyl-CoA carboxylase (MCCCr), EC 6.4.1.4
   3-methylbut-2-enoyl-CoA(4-) + ATP + Bicarbonate <=> trans-3-methylglutaconyl-CoA(5-) + ADP + proton + hydrogenphosphate  (cytoplasm)
   Genes: Pseudomonas_aeruginosa_F22031__.RAST.CDS.5672 or (Pseudomonas_aeruginosa_F22031__.RAST.CDS.5670 and unknown gene)

27. (S)-3-Hydroxy-3-methylglutaryl-CoA hydro-lyase (MGCOAH), EC 4.2.1.18
   Hydroxymethylglutaryl-CoA <=> trans-3-methylglutaconyl-CoA(5-) + Water  (cytoplasm)
   Genes: Pseudomonas_aeruginosa_F22031__.RAST.CDS.5671

28. Lipoamide synthase (LPAMS), EC 1.2.4.1
   S-Acetyldihydrolipoamide + Thiamine diphosphate => Hydroxy ethyl Thiamin diphosphate + lipoamide  (cytoplasm)
   Genes: Pseudomonas_aeruginosa_F22031__.RAST.CDS.1789

29. (S)-2-methylbutanoyl-coa[c]:acceptor 2,3-oxidoreductase (2MECOAOX), EC 1.3.8.1, 1.3.8.7, 1.3.99.12
   2-methylbutanoyl-CoA(4-) + Flavin adenine dinucleotide oxidized <=> 2-methylcrotonoyl-CoA(4-) + Flavin adenine dinucleotide reduced  (cytoplasm)
   Genes: Pseudomonas_aeruginosa_F22031__.RAST.CDS.867 or Pseudomonas_aeruginosa_F22031__.RAST.CDS.661 or Pseudomonas_aeruginosa_F22031__.RAST.CDS.1769 or Pseudomonas_aeruginosa_F22031__.RAST.CDS.525 or Pseudomonas_aeruginosa_F22031__.RAST.CDS.523 or Pseudomonas_aeruginosa_F22031__.RAST.CDS.335 or Pseudomonas_aeruginosa_F22031__.RAST.CDS.1768

30. 3-hydroxyisobutyryl-CoA hydrolase (3HBCOAHL), EC 3.1.2.4
   (S)-3-Hydroxyisobutyryl-CoA + Water => 3-hydroxy-2-methylpropanoate + Coenzyme A + proton  (cytoplasm)
   Genes: Pseudomonas_aeruginosa_F22031__.RAST.CDS.869

31. 3 hydroxyisobutyrate dehydrogenase (HIBD), EC 1.1.1.31
   3-hydroxy-2-methylpropanoate + Nicotinamide adenine dinucleotide => 2-methyl-3-oxopropanoate + proton + Nicotinamide adenine dinucleotide - reduced  (cytoplasm)
   Genes: Pseudomonas_aeruginosa_F22031__.RAST.CDS.870 or Pseudomonas_aeruginosa_F22031__.RAST.CDS.3894 or Pseudomonas_aeruginosa_F22031__.RAST.CDS.2183 or Pseudomonas_aeruginosa_F22031__.RAST.CDS.5928 or Pseudomonas_aeruginosa_F22031__.RAST.CDS.5046 or Pseudomonas_aeruginosa_F22031__.RAST.CDS.1977 or Pseudomonas_aeruginosa_F22031__.RAST.CDS.4468 or Pseudomonas_aeruginosa_F22031__.RAST.CDS.6042

32. methylmalonate-semialdehyde dehydrogenase (MMSAD1), EC 1.2.1.27
   2-methyl-3-oxopropanoate + Coenzyme A + Nicotinamide adenine dinucleotide => Carbon dioxide + Nicotinamide adenine dinucleotide - reduced + Propanoyl-CoA  (cytoplasm)
   Genes: Pseudomonas_aeruginosa_F22031__.RAST.CDS.2522 or Pseudomonas_aeruginosa_F22031__.RAST.CDS.866 or Pseudomonas_aeruginosa_F22031__.RAST.CDS.3893

33. 3-hydroxyisobutyrate dehydrogenase (HIBDkt), EC 1.1.1.31
   3-hydroxy-2-methylpropanoate + Nicotinamide adenine dinucleotide => proton + (S)-Methylmalonate semialdehyde + Nicotinamide adenine dinucleotide - reduced  (cytoplasm)

34. (S)-Methylmalonate semialdehyde:NAD+ oxidoreductase (CoA-propanoylating) (MMTSAO), EC 1.2.1.27
   Coenzyme A + (S)-Methylmalonate semialdehyde + Nicotinamide adenine dinucleotide => Carbon dioxide + Nicotinamide adenine dinucleotide - reduced + Propanoyl-CoA  (cytoplasm)

35. (S)-2-methylbutanoyl-CoA:oxygen 2,3-oxidoreductase (ACOAD20), EC 1.3.8.1
   2 2-methylbutanoyl-CoA(4-) + O2 => 2 2-methylcrotonoyl-CoA(4-) + 2 Water  (cytoplasm)
   Genes: Pseudomonas_aeruginosa_F22031__.RAST.CDS.5669 or Pseudomonas_aeruginosa_F22031__.RAST.CDS.4677 or Pseudomonas_aeruginosa_F22031__.RAST.CDS.5283 or Pseudomonas_aeruginosa_F22031__.RAST.CDS.4980 or Pseudomonas_aeruginosa_F22031__.RAST.CDS.6182 or Pseudomonas_aeruginosa_F22031__.RAST.CDS.6038 or Pseudomonas_aeruginosa_F22031__.RAST.CDS.1157 or Pseudomonas_aeruginosa_F22031__.RAST.CDS.1751 or Pseudomonas_aeruginosa_F22031__.RAST.CDS.4994 or Pseudomonas_aeruginosa_F22031__.RAST.CDS.5048

36. dihydroxy-acid dehydratase (2,3-dihydroxy-3-methylbutanoate) (DHAD1), EC 4.2.1.9
   (R)-2,3-Dihydroxy-3-methylbutanoate => 3-methyl-2-oxobutanoate + Water  (cytoplasm)
   Genes: Pseudomonas_aeruginosa_F22031__.RAST.CDS.2758

37. Dihydroxy-acid dehydratase (2,3-dihydroxy-3-methylpentanoate) (DHAD2), EC 4.2.1.9
   (R)-2,3-Dihydroxy-3-methylpentanoate => 3-methyl-2-oxopentanoate + Water  (cytoplasm)
   Genes: Pseudomonas_aeruginosa_F22031__.RAST.CDS.2758

38. 3-isopropylmalate dehydrogenase (EC 1.1.1.85) (IPMDr)
   3-Carboxy-2-hydroxy-4-methylpentanoate + Nicotinamide adenine dinucleotide <=> 3-Carboxy-4-methyl-2-oxopentanoate + proton + Nicotinamide adenine dinucleotide - reduced  (cytoplasm)
   Genes: Pseudomonas_aeruginosa_F22031__.RAST.CDS.4357

39. 3-isopropylmalate dehydratase (IPPMIa), EC 4.2.1.33
   3-Carboxy-2-hydroxy-4-methylpentanoate <=> 2-Isopropylmaleate + Water  (cytoplasm)
   Genes: Pseudomonas_aeruginosa_F22031__.RAST.CDS.4355 or Pseudomonas_aeruginosa_F22031__.RAST.CDS.4354 or Pseudomonas_aeruginosa_F22031__.RAST.CDS.4800 or ((Pseudomonas_aeruginosa_F22031__.RAST.CDS.4354 or Pseudomonas_aeruginosa_F22031__.RAST.CDS.4800) and Pseudomonas_aeruginosa_F22031__.RAST.CDS.4355)

40. 2-isopropylmalate hydratase (IPPMIb), EC 4.2.1.33
   2-Isopropylmaleate + Water <=> 3-Carboxy-3-hydroxy-4-methylpentanoate  (cytoplasm)
   Genes: Pseudomonas_aeruginosa_F22031__.RAST.CDS.4355 or Pseudomonas_aeruginosa_F22031__.RAST.CDS.4800 or Pseudomonas_aeruginosa_F22031__.RAST.CDS.4354 or (Pseudomonas_aeruginosa_F22031__.RAST.CDS.4355 and (Pseudomonas_aeruginosa_F22031__.RAST.CDS.4800 or Pseudomonas_aeruginosa_F22031__.RAST.CDS.4354))

41. ketol-acid reductoisomerase (2,3-dihydroxy-3-methylbutanoate) (KARA1), EC 1.1.1.86
   (R)-2,3-Dihydroxy-3-methylbutanoate + Nicotinamide adenine dinucleotide phosphate <=> (S)-2-Acetolactate + proton + Nicotinamide adenine dinucleotide phosphate - reduced  (cytoplasm)
   Genes: Pseudomonas_aeruginosa_F22031__.RAST.CDS.1449

42. (S)-2-Acetolactate isomerase (ALACI), EC 5.4.99.3, 1.1.1.86
   (S)-2-Acetolactate <=> 2-Oxo-3-hydroxyisovalerate  (cytoplasm)
   Genes: Pseudomonas_aeruginosa_F22031__.RAST.CDS.1449

43. ketol-acid reductoisomerase (2,3-dihydroxy-3-methylbutanoate) (KARA3), EC 1.1.1.86
   (R)-2,3-Dihydroxy-3-methylbutanoate + Nicotinamide adenine dinucleotide phosphate <=> 2-Oxo-3-hydroxyisovalerate + proton + Nicotinamide adenine dinucleotide phosphate - reduced  (cytoplasm)
   Genes: Pseudomonas_aeruginosa_F22031__.RAST.CDS.1449

44. L-leucine:NAD+ oxidoreductase(deaminating) irreversible (LLEUD)
   Water + L-leucine + Nicotinamide adenine dinucleotide => 4-methyl-2-oxopentanoate + proton + Nicotinamide adenine dinucleotide - reduced + Ammonium  (cytoplasm)
   Genes: Pseudomonas_aeruginosa_F22031__.RAST.CDS.4048

45. ile-L[c]:nad[c]+ oxidoreductase(deaminating) irreversible (L_ILE3MRi)
   Water + L-isoleucine + Nicotinamide adenine dinucleotide => 3-methyl-2-oxopentanoate + proton + Nicotinamide adenine dinucleotide - reduced + Ammonium  (cytoplasm)
   Genes: Pseudomonas_aeruginosa_F22031__.RAST.CDS.4048

46. 2-Methylacetyl-CoA thiolase (MACCOAT), EC 2.3.1.16
   2-methylacetoacetyl-CoA(4-) + Coenzyme A => Acetyl-CoA + Propanoyl-CoA  (cytoplasm)
   Genes: Pseudomonas_aeruginosa_F22031__.RAST.CDS.5683 or Pseudomonas_aeruginosa_F22031__.RAST.CDS.4547 or Pseudomonas_aeruginosa_F22031__.RAST.CDS.5929 or Pseudomonas_aeruginosa_F22031__.RAST.CDS.3454 or Pseudomonas_aeruginosa_F22031__.RAST.CDS.4469 or Pseudomonas_aeruginosa_F22031__.RAST.CDS.4011 or Pseudomonas_aeruginosa_F22031__.RAST.CDS.1546 or Pseudomonas_aeruginosa_F22031__.RAST.CDS.5047

47. methylmalonate-semialdehyde dehydrogenase (malonic semialdehyde) (MMSAD3), EC 1.2.1.27
   Coenzyme A + 3-oxopropanoate + Nicotinamide adenine dinucleotide => Acetyl-CoA + Carbon dioxide + Nicotinamide adenine dinucleotide - reduced  (cytoplasm)
   Genes: Pseudomonas_aeruginosa_F22031__.RAST.CDS.3893 or Pseudomonas_aeruginosa_F22031__.RAST.CDS.2522 or Pseudomonas_aeruginosa_F22031__.RAST.CDS.866

48. 3-oxoacid CoA-transferase (Succinyl-CoA: acetoacetate) (OCOAT1), EC 2.8.3.5
   Acetoacetate + Succinyl-CoA => Acetoacetyl-CoA + Succinate  (cytoplasm)